# Polyketide sugar unit biosynthesis - Trichlorobacter lovleyi
KEGG pathway glo00523
Organism: Trichlorobacter lovleyi (Prokaryotes > Bacteria > Thermodesulfobacteriota > Trichlorobacter)
Genes are placed on KEGG's reference pathway by orthology. The organism may not use every step.
Class: Metabolism > Metabolism of terpenoids and polyketides

## dTDP-L-Rha biosynthesis, Glc-1P => dTDP-L-Rha (module M00793, complete in this genome)
1. D-Glucose 1-phosphate => dTDP-glucose. dTTP + D-Glucose 1-phosphate <=> Diphosphate + dTDP-glucose (R02328, EC 2.7.7.24). Catalysed by glucose-1-phosphate thymidylyltransferase: Glov_0478.
2. dTDP-glucose => dTDP-4-oxo-6-deoxy-D-glucose. dTDP-glucose <=> dTDP-4-oxo-6-deoxy-D-glucose + H2O (R06513, EC 4.2.1.46). Catalysed by dTDP-glucose 4,6-dehydratase: Glov_1658.
3. dTDP-4-oxo-6-deoxy-D-glucose <=> dTDP-4-dehydro-beta-L-rhamnose (R06514, EC 5.1.3.13). Catalysed by dTDP-4-dehydrorhamnose 3,5-epimerase: Glov_1838.
4. dTDP-4-dehydro-beta-L-rhamnose => dTDP-L-rhamnose. dTDP-L-rhamnose + NADP+ <=> dTDP-4-dehydro-beta-L-rhamnose + NADPH + H+ (R02777, EC 1.1.1.133). Catalysed by dTDP-4-dehydrorhamnose reductase: Glov_1659.

## Modules complete in this genome
  dTDP-L-Rha biosynthesis, Glc-1P => dTDP-L-Rha (M00793)
